Organism: Vibrio thalassae. Proteins placed by automatic annotation (unreviewed entries).

Member: enoyl-CoA hydratase (EC 4.2.1.17); 3-hydroxyacyl-CoA dehydrogenase (EC 1.1.1.35); 3-hydroxybutyryl-CoA epimerase (EC 5.1.2.3). Genes: fadJ (VTH8203_04282, A0A240EQ19)
  a (3S)-3-hydroxyacyl-CoA = a (2E)-enoyl-CoA + H2O [RHEA:16105]
  a (3S)-3-hydroxyacyl-CoA + NAD(+) = a 3-oxoacyl-CoA + NADH + H(+) [RHEA:22432]
  a 4-saturated-(3S)-3-hydroxyacyl-CoA = a (3E)-enoyl-CoA + H2O [RHEA:20724]
  (3S)-3-hydroxybutanoyl-CoA = (3R)-3-hydroxybutanoyl-CoA [RHEA:21760]
Member: enoyl-CoA hydratase (EC 4.2.1.17); 3-hydroxyacyl-CoA dehydrogenase (EC 1.1.1.35); 3-hydroxybutyryl-CoA epimerase (EC 5.1.2.3); Delta(3)-Delta(2)-enoyl-CoA isomerase (EC 5.3.3.8). Genes: fadB_1 (VTH8203_02534, A0A240EJP0)
  a (3S)-3-hydroxyacyl-CoA = a (2E)-enoyl-CoA + H2O [RHEA:16105]
  a (3S)-3-hydroxyacyl-CoA + NAD(+) = a 3-oxoacyl-CoA + NADH + H(+) [RHEA:22432]
  a 4-saturated-(3S)-3-hydroxyacyl-CoA = a (3E)-enoyl-CoA + H2O [RHEA:20724]
  (3S)-3-hydroxybutanoyl-CoA = (3R)-3-hydroxybutanoyl-CoA [RHEA:21760]
  a (3E)-enoyl-CoA = a 4-saturated (2E)-enoyl-CoA [RHEA:45228]
  a (3Z)-enoyl-CoA = a 4-saturated (2E)-enoyl-CoA [RHEA:45900]
Member: long-chain-acyl-CoA dehydrogenase (EC 1.3.8.8); medium-chain acyl-CoA dehydrogenase (EC 1.3.8.7). Genes: fadE_1 (VTH8203_03130, A0A240ELA5), fadE_2 (VTH8203_04082, A0A240ENY5)
  a long-chain 2,3-saturated fatty acyl-CoA + oxidized [electron-transfer flavoprotein] + H(+) = a long-chain (2E)-enoyl-CoA + reduced [electron-transfer flavoprotein] [RHEA:17721]
  a medium-chain 2,3-saturated fatty acyl-CoA + oxidized [electron-transfer flavoprotein] + H(+) = a medium-chain (2E)-enoyl-CoA + reduced [electron-transfer flavoprotein] [RHEA:14477]
Member: acetyl-CoA C-acyltransferase (EC 2.3.1.16). Genes: fadA (VTH8203_02533, A0A240EJZ5), fadI (VTH8203_04281, A0A240ER77)
  an acyl-CoA + acetyl-CoA = a 3-oxoacyl-CoA + CoA [RHEA:21564]

Pathway: fatty acid beta-oxidation (lipid metabolism) in Vibrio thalassae.
